Glycine, serine and threonine metabolism in Nocardiopsis ganjiahuensis DSM 45031
Subsystem of EMBL GEMs Nocardiopsis ganjiahuensis DSM 45031, a genome-scale metabolic model of Nocardiopsis ganjiahuensis DSM 45031. It holds 3 reactions and 4 genes.
The model file names no subsystems; reactions are grouped by the subsystem or pathway that their identifiers have in BiGG, VMH, KEGG or MetaCyc, so a group may be only a fragment of its pathway.

- Betaine aldehyde + H2O + NAD+ -> Glycine betaine + 2 H+ + NADH in the cytosol. Betaine-aldehyde dehydrogenase (EC 1.2.1.8), encoded by WP_017589656.1 or WP_026119859.1.
- Glycine + H+ + Lipoylprotein -> CO2 + S Aminomethyldihydrolipoylprotein in the cytosol. Glycine-cleavage complex (EC 1.4.4.2), encoded by WP_017586921.1.
- L-Serine -> H+ + Pyruvate + Ammonia in the cytosol. SER AL (EC 4.3.1.19), encoded by WP_017589819.1.

Genes: WP_017589656.1, WP_026119859.1, WP_017586921.1, WP_017589819.1